Cofactor and Prosthetic Group Biosynthesis in Bacillus tuaregi Marseille P2489
Subsystem of EMBL GEMs Bacillus tuaregi Marseille P2489, a genome-scale metabolic model of Bacillus tuaregi Marseille P2489. It holds 109 reactions and 112 genes.
The model file names no subsystems; reactions are grouped by the subsystem or pathway that their identifiers have in BiGG, VMH, KEGG or MetaCyc, so a group may be only a fragment of its pathway.

- Apoprotein + CoA → Acyl carrier protein + H+ + Adenosine 3',5'-bisphosphate in the cytosol. Acyl-carrier protein synthase (EC 2.7.8.7), encoded by WP_071396437.1.
- Chorismate + L-Glutamine → 4-amino-4-deoxychorismate + L-Glutamate in the cytosol. 4-amino-4-deoxychorismate synthase (EC 2.6.1.85), encoded by WP_071392757.1.
- 4-amino-4-deoxychorismate → 4-Aminobenzoate + H+ + Pyruvate in the cytosol. 4-aminobenzoate synthase (EC 4.1.3.38), encoded by WP_071392757.1 or WP_071395857.1.
- 4-Aminobenzoate + 6-hydroxymethyl-dihydropterin pyrophosphate → Dihydropteroate + Diphosphate in the cytosol. Dihydropteroate synthase (EC 2.5.1.15), encoded by WP_071393049.1.
- ATP + Dihydropteroate + L-Glutamate → ADP + 7,8-Dihydrofolate + H+ + Phosphate in the cytosol. Dihydrofolate synthase (EC 6.3.2.17), encoded by WP_071395934.1.
- 7,8-Dihydrofolate + H+ + NADPH ⇌ NADP+ + 5,6,7,8-Tetrahydrofolate in the cytosol. Dihydrofolate reductase (EC 1.5.1.3), encoded by WP_071394471.1 or WP_071396551.1.
- Glyceraldehyde 3-phosphate + H+ + Pyruvate → CO2 + 1-deoxy-D-xylulose 5-phosphate in the cytosol. 1-deoxy-D-xylulose 5-phosphate synthase (EC 2.2.1.7), encoded by WP_071395711.1.
- 1-deoxy-D-xylulose 5-phosphate + H+ + NADPH → 2-C-methyl-D-erythritol 4-phosphate + NADP+ in the cytosol. 1-deoxy-D-xylulose reductoisomerase (EC 1.1.1.267), encoded by WP_071395306.1.
- 2-C-methyl-D-erythritol 4-phosphate + CTP + H+ → 4-(cytidine 5'-diphospho)-2-C-methyl-D-erythritol + Diphosphate in the cytosol. 2-C-methyl-D-erythritol 4-phosphate cytidylyltransferase (EC 2.7.7.60), encoded by WP_071396738.1.
- 4-(cytidine 5'-diphospho)-2-C-methyl-D-erythritol + ATP → 2-phospho-4-(cytidine 5'-diphospho)-2-C-methyl-D-erythritol + ADP + H+ in the cytosol. 4-(cytidine 5'-diphospho)-2-C-methyl-D-erythritol kinase (EC 2.7.1.148), encoded by WP_071393075.1.
- 2-phospho-4-(cytidine 5'-diphospho)-2-C-methyl-D-erythritol → 2-C-methyl-D-erythritol 2,4-cyclodiphosphate + CMP in the cytosol. 2-C-methyl-D-erythritol 2,4-cyclodiphosphate synthase (EC 4.6.1.12), encoded by WP_071396737.1.
- 2-C-methyl-D-erythritol 2,4-cyclodiphosphate + NADH → 1-hydroxy-2-methyl-2-(E)-butenyl 4-diphosphate + H2O + NAD+ in the cytosol. 2C-methyl-D-erythritol 2,4 cyclodiphosphate dehydratase, encoded by WP_071395784.1.
- H+ + 1-hydroxy-2-methyl-2-(E)-butenyl 4-diphosphate + NADH → Dimethylallyl diphosphate + H2O + NAD+ in the cytosol. 1-hydroxy-2-methyl-2-(E)-butenyl 4-diphosphate reductase (dmpp) (EC 1.17.1.2), encoded by WP_071395607.1 or WP_071395793.1.
- Dimethylallyl diphosphate + Isopentenyl diphosphate → Geranyl diphosphate + Diphosphate in the cytosol. Dimethylallyltranstransferase (EC 2.5.1.1), encoded by WP_071396280.1 or WP_084786846.1.
- Geranyl diphosphate + Isopentenyl diphosphate → Farnesyl diphosphate + Diphosphate in the cytosol. Geranyltranstransferase (EC 2.5.1.10), encoded by WP_071396280.1 or WP_084786846.1.
- Farnesyl diphosphate + 5 Isopentenyl diphosphate → All-trans-Octaprenyl diphosphate + 5 Diphosphate in the cytosol. Octaprenyl pyrophosphate synthase (EC 2.5.1.90), no gene assigned.
- 1,4-Dihydroxy-2-naphthoate + All-trans-Octaprenyl diphosphate → 2-Demethylmenaquinone 8 + CO2 + H+ + Diphosphate in the cytosol. 1,4-dihydroxy-2-naphthoate octaprenyltransferase, encoded by WP_071393183.1.
- 2-Demethylmenaquinone 8 + S-Adenosyl-L-methionine → S-Adenosyl-L-homocysteine + H+ + Menaquinone 8 in the cytosol. S-adenosylmethione:2-demethylmenaquinone methyltransferase, encoded by WP_019381807.1 or WP_071394103.1.
- L-Aspartate + Menaquinone 8 → H+ + Iminoaspartate + Menaquinol 8 in the cytosol. L-aspartate oxidase, encoded by WP_071392987.1.
- Dihydroxyacetone phosphate + Iminoaspartate → 2 H2O + Phosphate + Quinolinate in the cytosol. Quinolinate synthase (EC 2.5.1.72), encoded by WP_071395894.1.
- 2 H+ + 5-Phospho-alpha-D-ribose 1-diphosphate + Quinolinate → CO2 + Nicotinate D-ribonucleotide + Diphosphate in the cytosol. Nicotinate-nucleotide diphosphorylase (carboxylating) (EC 2.4.2.19), encoded by WP_071395895.1.
- 1,4-Dihydroxy-2-naphthoate + H+ + All-trans-Octaprenyl diphosphate → 2-Demethylmenaquinol 8 + CO2 + Diphosphate in the cytosol. 1,4-dihydroxy-2-naphthoate octaprenyltransferase (EC 2.5.1.74), encoded by WP_071396291.1.
- 2-Demethylmenaquinol 8 + S-Adenosyl-L-methionine → S-Adenosyl-L-homocysteine + H+ + Menaquinol 8 in the cytosol. S-adenosylmethione:2-demthylmenaquinole methyltransferase (menaquinone 8) (EC 2.1.1.163), encoded by WP_019381807.1 or WP_071396575.1.
- Farnesyl diphosphate + 8 Isopentenyl diphosphate → 8 Diphosphate + Undecaprenyl diphosphate in the cytosol. Undecaprenyl diphosphate synthase (EC 2.5.1, 2.5.1.31, 2.5.1.), encoded by WP_071392883.1.
- Isopentenyl diphosphate ⇌ Dimethylallyl diphosphate in the cytosol. Isopentenyl-diphosphate D-isomerase (EC 5.3.3.2), encoded by WP_071395606.1.
- H+ + 1-hydroxy-2-methyl-2-(E)-butenyl 4-diphosphate + NADH → H2O + Isopentenyl diphosphate + NAD+ in the cytosol. 1-hydroxy-2-methyl-2-(E)-butenyl 4-diphosphate reductase (ipdp) (EC 1.17.1.2), encoded by WP_071395607.1 or WP_071395793.1.
- ATP + L-Cysteine + 1-deoxy-D-xylulose 5-phosphate + L-Tyrosine → 4-Methyl-5-(2-phosphoethyl)-thiazole + L-Alanine + AMP + CO2 + H+ + H2O + Diphosphate + 4-Hydroxy-benzyl alcohol in the cytosol. Thiazole phosphate synthesis, encoded by WP_071396277.1 or (WP_071393826.1 and WP_084786755.1).
- 2-Methyl-4-amino-5-hydroxymethylpyrimidine diphosphate + 4-Methyl-5-(2-phosphoethyl)-thiazole + H+ → Diphosphate + Thiamin monophosphate in the cytosol. Thiamine-phosphate diphosphorylase (EC 2.5.1.3), encoded by WP_071395174.1 or WP_071396279.1.
- ATP + Thiamin monophosphate → ADP + Thiamine diphosphate in the cytosol. Thiamine-phosphate kinase (EC 2.7.4.16), no gene assigned.
- H2O + Thiamine diphosphate → H+ + Phosphate + Thiamin monophosphate in the cytosol. Thiamin pyrophosphatase (EC 3.6.1.15), encoded by WP_071393769.1 or WP_071396638.1.
- 2 H2O + Thiamine diphosphate → H+ + 2 Phosphate + Thiamin in the cytosol. Acidphosphatase (EC 3.1.3.2), no gene assigned.
- L-Alanine + Pyridoxal 5'-phosphate → Pyridoxamine 5'-phosphate + Pyruvate in the cytosol. Alanine transaminase, no gene assigned.
- H2O + Pyridoxamine 5'-phosphate → Phosphate + Pyridoxamine in the cytosol. Hypothetical enyme (EC 3.1.3.74), encoded by WP_071393675.1.
- ATP + Pyridoxamine → ADP + H+ + Pyridoxamine 5'-phosphate in the cytosol. Pyridoxamine kinase (EC 2.7.1.35), encoded by WP_071393553.1.
- H2O + O2 + Pyridoxamine 5'-phosphate → Hydrogen peroxide + Ammonium + Pyridoxal 5'-phosphate in the cytosol. Pyridoxamine 5'-phosphate oxidase (EC 1.4.3.5), encoded by WP_071394537.1.
- H2O + Pyridoxal 5'-phosphate → Phosphate + Pyridoxal in the cytosol. Pyridoxal 5-phosphate phosphatase (EC 3.1.3.74), encoded by WP_071393675.1 or WP_071393874.1 or WP_071394025.1 or WP_071394097.1 or WP_071396047.1.
- ATP + Pyridoxal → ADP + H+ + Pyridoxal 5'-phosphate in the cytosol. Pyridoxal kinase (EC 2.7.1.35), encoded by WP_071393553.1.
- ATP + L-Glutamate + TRNA (Glu) → AMP + L-Glutamyl-tRNA(Glu) + Diphosphate in the cytosol. Glutamyl-tRNA synthetase (EC 6.1.1.24), encoded by WP_071396736.1.
- L-Glutamyl-tRNA(Glu) + H+ + NADPH → L-Glutamate 1-semialdehyde + NADP+ + TRNA (Glu) in the cytosol. Glutamyl-tRNA reductase (EC 1.2.1.70), encoded by WP_071395944.1.
- L-Glutamate 1-semialdehyde ⇌ 5-Amino-4-oxopentanoate in the cytosol. Glutamate-1-semialdehyde aminotransferase (EC 5.4.3.8), encoded by WP_071395939.1 or WP_071396097.1.
- 2 5-Amino-4-oxopentanoate → H+ + 2 H2O + Porphobilinogen in the cytosol. Porphobilinogen synthase (EC 4.2.1.24), encoded by WP_071395940.1.
- H2O + 4 Porphobilinogen → Hydroxymethylbilane + 4 Ammonium in the cytosol. Hydroxymethylbilane synthase (EC 4.3.1.8), encoded by WP_071395942.1.
- Hydroxymethylbilane → H2O + Uroporphyrinogen III in the cytosol. Uroporphyrinogen-III synthase (EC 4.2.1.75), encoded by WP_071395193.1 or WP_071395941.1.
- 4 H+ + Uroporphyrinogen III → 4 CO2 + Coproporphyrinogen III in the cytosol. Uroporphyrinogen decarboxylase (uroporphyrinogen III) (EC 4.1.1.37), encoded by WP_071396024.1.
- Coproporphyrinogen III + 2 H+ + O2 → 2 CO2 + 2 H2O + Protoporphyrinogen IX in the cytosol. Coproporphyrinogen oxidase (O2 required) (EC 1.3.3.3), encoded by WP_071395824.1 or WP_071396046.1.
- 1.5 O2 + Protoporphyrinogen IX → 3 H2O + Protoporphyrin in the cytosol. Protoporphyrinogen oxidase (aerobic) (EC 1.3.3.4), encoded by WP_071393272.1 or WP_071396022.1.
- Fe2+ + Protoporphyrin → 2 H+ + Protoheme in the cytosol. Ferrochelatase (EC 4.99.1.1), no gene assigned.
- L-Aspartate + H+ → Beta-Alanine + CO2 in the cytosol. Aspartate 1-decarboxylase (EC 4.1.1.15), encoded by WP_071395565.1.
- Beta-Alanine + ATP + (R)-Pantoate → AMP + H+ + (R)-Pantothenate + Diphosphate in the cytosol. Pantothenate synthase (EC 6.3.2.1), encoded by WP_071395566.1.
- ATP + (R)-Pantothenate → D-4'-Phosphopantothenate + ADP + H+ in the cytosol. Pantothenate kinase (EC 2.7.1.33), encoded by WP_071393052.1.
- L-Aspartate + Ubiquinone-8 → H+ + Iminoaspartate + Ubiquinol-8 in the cytosol. L-aspartate oxidase, encoded by WP_071392987.1.
- L-Aspartate + Fumarate → H+ + Iminoaspartate + Succinate in the cytosol. L-aspartate oxidase (EC 1.5.99), encoded by WP_071392987.1.
- L-Aspartate + O2 → H+ + Hydrogen peroxide + Iminoaspartate in the cytosol. L-aspartate oxidase (EC 1.4.3.16), encoded by WP_071392987.1 or WP_071395896.1.
- Dethiobiotin + 2 Sulfur ⇌ Biotin + Hydrogen sulfide in the cytosol. Biotin synthase (EC 2.8.1.6), encoded by WP_071395817.1.
- ATP + Cobinamide + H+ ⇌ Adenosyl cobinamide + Inorganic triphosphate in the cytosol. Cobinamide adenyltransferase (EC 2.5.1.17), encoded by WP_071396464.1.
- ATP + Cob(I)alamin + H+ ⇌ Adenosylcobalamin + Inorganic triphosphate in the cytosol. Cob(I)alamin adenosyltransferase (EC 2.5.1.17), encoded by WP_071396464.1.
- ATP + Cobinamide + H2O → Adenosyl cobinamide + Phosphate + Diphosphate in the cytosol. Cobinamide adenyltransferase, encoded by WP_071396464.1.
- ATP + Cob(I)alamin + H2O → Adenosylcobalamin + Phosphate + Diphosphate in the cytosol. Cob(I)alamin adenosyltransferase (EC 2.5.1.17), encoded by WP_071396464.1.
- GTP + H2O → Cyclic pyranopterin monophosphate + Diphosphate in the cytosol. Cyclic pyranopterin monophosphate synthase (EC 4.1.99.18), encoded by WP_071393878.1 and WP_071396426.1.
- Cyclic pyranopterin monophosphate + Cu2+ + 2 MoaD Protein with thiocarboxylate → 5 H+ + 2 MoaD Protein with carboxylate + Molybdopterin in the cytosol. Molybdopterin synthase, encoded by WP_071393211.1 and WP_071393212.1.
- ATP + H+ + MoaD Protein with carboxylate → MoaD Protein with bound AMP + Diphosphate in the cytosol. Molybdopterin synthase sulfurylase, encoded by WP_071395872.1.
- IscS with bound sulfur + MoaD Protein with bound AMP + NADH → AMP + IscS sulfur acceptor protein + MoaD Protein with thiocarboxylate + NAD+ in the cytosol. MoaD sulfuration (nadh, assumed), encoded by WP_071393212.1 and WP_071395867.1.
- L-Cysteine + IscS sulfur acceptor protein → L-Alanine + IscS with bound sulfur in the cytosol. ISC Cysteine desulfuration, encoded by WP_071395867.1.
- ATP + H+ + Molybdopterin → Adenylated molybdopterin + Diphosphate in the cytosol. Molybdopterin adenylyltransferase (EC 2.7.7.75), encoded by WP_071393839.1.
- Molybdenum cofactor + Adenylated molybdopterin → AMP + Bis-molybdenum cofactor + Cu2+ in the cytosol. Bis-molybdenum cofactor synthase, encoded by WP_071393210.1 or WP_071393881.1.
- Bis-molybdenum cofactor + GTP + H+ → Bis-molybdopterin mono-guanine dinucleotide + Diphosphate in the cytosol. Bis-molybdopterin guanine dinucleotide synthase (single GDP), encoded by WP_071393209.1.
- Bis-molybdopterin mono-guanine dinucleotide + GTP + H+ → Bis-molybdopterin guanine dinucleotide + Diphosphate in the cytosol. Bis-molybdopterin guanine dinucleotide synthase, encoded by WP_071393209.1.
- 2 H+ + Molybdate + Adenylated molybdopterin → AMP + Cu2+ + H2O + Molybdenum cofactor in the cytosol. Molybdenum cofactor synthase, encoded by WP_071393210.1 or WP_071393881.1.
- D-Ribulose 5-phosphate → 3,4-dihydroxy-2-butanone 4-phosphate + Formate + H+ in the cytosol. 3,4-Dihydroxy-2-butanone-4-phosphate synthase (EC 4.1.99.12), encoded by WP_071393713.1 or WP_071394524.1 or WP_071394674.1.
- 4-(1-D-Ribitylamino)-5-aminouracil + 3,4-dihydroxy-2-butanone 4-phosphate → 6,7-Dimethyl-8-(1-D-ribityl)lumazine + 2 H2O + Phosphate in the cytosol. Riboflavin synthase (EC 2.5.1.78), encoded by WP_071394525.1 or (WP_071394523.1 and WP_071394525.1).
- 2 6,7-Dimethyl-8-(1-D-ribityl)lumazine → 4-(1-D-Ribitylamino)-5-aminouracil + Riboflavin in the cytosol. Riboflavin synthase (EC 2.5.1.9), encoded by WP_071394525.1 or (WP_071394523.1 and WP_071394525.1).
- ATP + Riboflavin → ADP + FMN + H+ in the cytosol. Riboflavin kinase (EC 2.7.1.26), encoded by WP_071395294.1.
- ATP + FMN + H+ → FAD + Diphosphate in the cytosol. FMN adenylyltransferase (EC 2.7.7.2), encoded by WP_071395294.1.
- FMN + H+ + NADH → Reduced FMN + NAD+ in the cytosol. FMN reductase (EC 1.5.1.42), encoded by WP_071393379.1 or WP_071394433.1 or WP_071396895.1.
- FMN + H+ + NADPH → Reduced FMN + NADP+ in the cytosol. FMN reductase (EC 1.5.1.39), encoded by WP_071394433.1 or WP_071396895.1.
- FAD + H+ + NADH → FADH2 + NAD+ in the cytosol. FAD reductase (EC 1.5.1.45), encoded by WP_071394205.1.
- GTP + H2O → 2-Amino-4-hydroxy-6-(erythro-1,2,3-trihydroxypropyl)dihydropteridine triphosphate + Formate + H+ in the cytosol. GTP cyclohydrolase I (EC 3.5.4.16), encoded by WP_071394883.1 or WP_071395595.1.
- 2-Amino-4-hydroxy-6-(erythro-1,2,3-trihydroxypropyl)dihydropteridine triphosphate + H2O → Dihydroneopterin monophosphate + H+ + Diphosphate in the cytosol. Dihydroneopterin triphosphate pyrophosphatase (EC 3.6.1.67), encoded by WP_071393769.1 or WP_071394225.1 or WP_071395624.1 or WP_081836702.1.
- Dihydroneopterin monophosphate + H2O → Dihydroneopterin + Phosphate in the cytosol. Dihydroneopterin monophosphate dephosphorylase (EC 3.6.1.-), encoded by WP_071394252.1 or WP_071395624.1 or WP_081836702.1.
- Dihydroneopterin ⇌ 6-hydroxymethyl dihydropterin + Glycolaldehyde in the cytosol. Dihydroneopterin aldolase reversible (EC 4.1.2.25), encoded by WP_071393388.1.
- 6-hydroxymethyl dihydropterin + ATP → 6-hydroxymethyl-dihydropterin pyrophosphate + AMP + H+ in the cytosol. 6-hydroxymethyl-dihydropterin pyrophosphokinase (EC 2.7.6.3), no gene assigned.
- GTP + 3 H2O → 2,5-Diamino-6-(ribosylamino)-4-(3H)-pyrimidinone 5'-phosphate + Formate + 2 H+ + Diphosphate in the cytosol. GTP cyclohydrolase II (25drapp) (EC 3.5.4.25), encoded by WP_071393713.1 or WP_071394674.1.
- 2,5-Diamino-6-(ribosylamino)-4-(3H)-pyrimidinone 5'-phosphate + H+ + H2O → 5-Amino-6-(5'-phosphoribosylamino)uracil + Ammonium in the cytosol. Diaminohydroxyphosphoribosylaminopryrimidine deaminase (25drapp) (EC 3.5.4.26), encoded by WP_071393714.1.
- 5-Amino-6-(5'-phosphoribosylamino)uracil + H+ + NADPH → 5-Amino-6-(5'-phosphoribitylamino)uracil + NADP+ in the cytosol. 5-amino-6-(5-phosphoribosylamino)uracil reductase (EC 1.1.1.193), encoded by WP_071393714.1.
- 5-Amino-6-(5'-phosphoribitylamino)uracil + H2O → 4-(1-D-Ribitylamino)-5-aminouracil + Phosphate in the cytosol. Pyrimidine phosphatase (EC 3.1.3.-), no gene assigned.
- ATP + GTP → AMP + Guanosine 3'-diphosphate 5'-triphosphate + H+ in the cytosol. GTP diphosphokinase (EC 2.7.6.5), encoded by WP_071393924.1 or WP_071395877.1.
- Guanosine 3'-diphosphate 5'-triphosphate + H2O → GTP + Diphosphate in the cytosol. Guanosine 3'-diphosphate 5'-triphosphate 3'-diphosphatase (EC 3.1.7.2), no gene assigned.
- 4-Methyl-5-(2-hydroxyethyl)-thiazole + ATP → 4-Methyl-5-(2-phosphoethyl)-thiazole + ADP + H+ in the cytosol. Hydroxyethylthiazole kinase (EC 2.7.1.50), encoded by WP_071395176.1.
- 4-Amino-5-hydroxymethyl-2-methylpyrimidine + ATP → 4-Amino-2-methyl-5-phosphomethylpyrimidine + ADP + H+ in the cytosol. Hydroxymethylpyrimidine kinase (ATP) (EC 2.7.1.49), encoded by WP_071393203.1 or WP_071393553.1 or WP_071395175.1.
- 4-Amino-2-methyl-5-phosphomethylpyrimidine + ATP → 2-Methyl-4-amino-5-hydroxymethylpyrimidine diphosphate + ADP in the cytosol. Phosphomethylpyrimidine kinase (EC 2.7.4.7), encoded by WP_071393203.1 or WP_071395175.1.
- 2-Methyl-4-amino-5-hydroxymethylpyrimidine diphosphate + H2O → 4-Amino-2-methyl-5-phosphomethylpyrimidine + H+ + Phosphate in the cytosol. 2-Methyl-4-amino-5-hydroxymethylpyrimidine diphosphatase, encoded by WP_071393769.1 or WP_071394025.1 or WP_071396638.1.
- Chorismate ⇌ Isochorismate in the cytosol. Isochorismate synthase (EC 5.4.4.2), encoded by WP_071393753.1.
- 3-Methyl-2-oxobutanoate + H2O + 5,10-Methylenetetrahydrofolate → 2-Dehydropantoate + 5,6,7,8-Tetrahydrofolate in the cytosol. 3-methyl-2-oxobutanoate hydroxymethyltransferase (EC 2.1.2.11), encoded by WP_071395567.1.
- 2-Dehydropantoate + H+ + NADPH → NADP+ + (R)-Pantoate in the cytosol. 2-dehydropantoate 2-reductase (EC 1.1.1.169), encoded by WP_071394925.1 or WP_071395439.1.
- H2O + NAD+ → AMP + 2 H+ + NMN in the cytosol. NAD diphosphatase (EC 3.6.1.9), encoded by WP_071396343.1.
- ATP + H+ + NMN → NAD+ + Diphosphate in the cytosol. Nicotinamide-nucleotide adenylyltransferase (EC 2.7.7.18), encoded by WP_071395838.1.
- ATP + NAD+ → ADP + H+ + NADP+ in the cytosol. NAD kinase (EC 2.7.1.23), encoded by WP_071396812.1.
- ATP + Deamino-NAD+ + Ammonium → AMP + H+ + NAD+ + Diphosphate in the cytosol. NAD synthase (nh3) (EC 6.3.1.5), encoded by WP_071395203.1.
- H2O + Nicotinamide → Nicotinate + Ammonium in the cytosol. Nicotinamidase (EC 3.5.1.19), encoded by WP_071394972.1.
- N-((R)-4-Phosphopantothenoyl)-L-cysteine + H+ → CO2 + Pantetheine 4'-phosphate in the cytosol. Phosphopantothenoylcysteine decarboxylase (EC 4.1.1.36), encoded by WP_071395388.1.
- ATP + H+ + Pantetheine 4'-phosphate → Dephospho-CoA + Diphosphate in the cytosol. Pantetheine-phosphate adenylyltransferase (EC 2.7.7.3), encoded by WP_071394254.1 or WP_071395451.1.
- ATP + Dephospho-CoA → ADP + CoA + H+ in the cytosol. Dephospho-CoA kinase (EC 2.7.1.24), encoded by WP_071395995.1 or WP_071396637.1.
- 2-Succinyl-6-hydroxy-2,4-cyclohexadiene-1-carboxylate → H2O + O-Succinylbenzoate in the cytosol. O-succinylbenzoate-CoA synthase (EC 4.2.1.113), encoded by WP_071393404.1.
- ATP + CoA + O-Succinylbenzoate → AMP + Diphosphate + O-Succinylbenzoyl-CoA in the cytosol. O-succinylbenzoate-CoA ligase (EC 6.2.1.26), encoded by WP_071393757.1.
- O-Succinylbenzoyl-CoA → CoA + 1,4-Dihydroxy-2-naphthoate in the cytosol. Naphthoate synthase (EC 4.1.3.36), encoded by WP_071393756.1.
- 2 [4Fe-4S] iron-sulfur cluster + 2 H+ + Hydrogen peroxide → 2 [3Fe-4S] damaged iron-sulfur cluster + 2 Fe3+ + 2 H2O in the cytosol. Iron-sulfur cluster damage (peroxide, spontaneous), spontaneous (no gene).
- [3Fe-4S] damaged iron-sulfur cluster + Fe2+ → [4Fe-4S] iron-sulfur cluster in the cytosol. Iron-sulfur cluster repair, encoded by WP_071393879.1 or WP_071396953.1.
- H2O + Pyridoxine 5'-phosphate → Phosphate + Pyridoxine in the cytosol. Pyridoxine 5-phosphate phosphatase (EC 3.1.3.74), encoded by WP_071393675.1 or WP_071393874.1 or WP_071394097.1.
- ATP + Pyridoxine → ADP + H+ + Pyridoxine 5'-phosphate in the cytosol. Pyridoxine kinase (EC 2.7.1.35), encoded by WP_071393553.1.

Genes: WP_071393769.1, WP_071394025.1, WP_071396638.1, WP_071396437.1, WP_071392757.1, WP_071395857.1, WP_019381807.1, WP_071396575.1, WP_071394103.1, WP_071393714.1, WP_071395565.1, WP_071392987.1, WP_071395896.1, WP_071393210.1, WP_071393881.1, WP_071393209.1, WP_071395817.1, WP_071396464.1, WP_071393075.1, WP_071393878.1, WP_071396426.1, WP_071395824.1, WP_071396046.1, WP_071393713.1, WP_071394524.1, WP_071394674.1, WP_071394471.1, WP_071396551.1, WP_071395934.1, WP_071393183.1, WP_071396291.1, WP_071393388.1, WP_071393049.1, WP_071396280.1, WP_084786846.1, WP_071395607.1, WP_071395793.1, WP_071394252.1, WP_071395624.1, WP_081836702.1, WP_071394225.1, WP_071395995.1, WP_071396637.1, WP_071394925.1, WP_071395439.1, WP_071395306.1, WP_071395711.1, WP_071394205.1, WP_071393879.1, WP_071396953.1, WP_071395294.1, WP_071393379.1, WP_071394433.1, WP_071396895.1, WP_071395939.1, WP_071396097.1, WP_071395944.1, WP_071396736.1, WP_071394883.1, WP_071395595.1, WP_071393924.1, WP_071395877.1, WP_071395176.1, WP_071395942.1, WP_071393203.1, WP_071393553.1, WP_071395175.1, WP_071393675.1, WP_071393753.1, WP_071395867.1, WP_071395606.1, WP_071395784.1, WP_071396737.1, WP_071396738.1, WP_071393212.1, WP_071395567.1, WP_071393839.1, WP_071393211.1, WP_071395872.1, WP_071396343.1, WP_071396812.1, WP_071395203.1, WP_071395838.1, WP_071394972.1, WP_071395895.1, WP_071393756.1, WP_071395566.1, WP_071393874.1, WP_071394097.1, WP_071393052.1, WP_071395940.1, WP_071395388.1, WP_071393272.1, WP_071396022.1, WP_071394254.1, WP_071395451.1, WP_071394537.1, WP_071396047.1, WP_071395894.1, WP_071394525.1, WP_071394523.1, WP_071393757.1, WP_071393404.1, WP_071396277.1, WP_071393826.1, WP_084786755.1, WP_071395174.1, WP_071396279.1, WP_071392883.1, WP_071395193.1, WP_071395941.1, WP_071396024.1